Pentose and glucuronate interconversion in Kluyvera georgiana ATCC 51603

Class: Carbohydrate metabolism. Proteins placed by automatic annotation (unreviewed entries).

Member: glucuronate isomerase (EC 5.3.1.12). Genes: uxaC (M989_00728, A0A1B7K6A3)
  D-glucuronate = D-fructuronate [RHEA:13049]
  aldehydo-D-galacturonate = keto-D-tagaturonate [RHEA:27702]
Member: tagaturonate reductase (EC 1.1.1.58). Genes: uxaB (M989_02304, A0A1B7JY76)
  D-altronate + NAD(+) = keto-D-tagaturonate + NADH + H(+) [RHEA:17813]
Member: mannonate dehydratase (EC 4.2.1.8). Genes: uxuA (M989_01593, A0A1B7K382)
  D-mannonate = 2-dehydro-3-deoxy-D-gluconate + H2O [RHEA:20097]
